Organism: Brassica oleracea var. oleracea
Source: Boleracea_oleraceaCyc enzyme list, placed on PMN pathways by enzyme name (computationally predicted pathway/genome database)

Reaction steps:
1. dioxygen + H2O + putrescine => ammonium + hydrogen peroxide + 4-aminobutanal (EC 1.4.3.10)
   enzyme: putrescine oxidase, encoded by Bo1g057280
2. 4-aminobutanal <=> 1-pyrroline + H2O (EC 2.6.1.82; spontaneous)
3. 4-aminobutanal + NAD+ + H2O => 4-aminobutanoate + NADH + 2 H+ (EC 1.2.1.19)
   no enzyme is linked to this step in the database
   follows step 1

Genes (1): Bo1g057280

This is the pathway putrescine degradation IV

Identifier: PWY-2
Pathway class: Putrescine Degradation
Evidence in the reference record: experimental
References: PMID 9681017

Summary (from the reference record of this pathway):
General Backround Polyamines (the most common of which are putrescine, spermidine and spermine), a group of positively charged small molecules present in virtually in all living organisms, have been implicated in many biological processes, including binding to nucleic acids, stabilizing membranes, and stimulating several enzymes [PMID 3157043, 4873311, 1409623, 2185470]. Although polyamines are clearly necessary for optimal cell growth, a surplus of polyamines can cause inhibition of growth and protein synthesis [PMID 8223591], and thus a balance is desired between the production and breakdown of polyamines About This Pathway The unique feature of this pathway is the enzyme catalyzing the first step, a H2O2-generating copper-containing amine oxidase that acts upon putrescine.
